Ubiquinone and other terpenoid-quinone biosynthesis - Bradyrhizobium canariense
KEGG pathway bcan00130
Organism: Bradyrhizobium canariense (Prokaryotes > Bacteria > Alphaproteobacteria > Bradyrhizobium)
The steps and any description are KEGG's general ones. This genome's genes are matched to them by orthology.
Class: Metabolism > Metabolism of cofactors and vitamins

Ubiquinone (UQ), also called coenzyme Q, and plastoquinone (PQ) are electron carriers in oxidative phosphorylation and photosynthesis, respectively. The quinoid nucleus of ubiquinone is derived from the shikimate pathway; 4-hydroxybenzoate is directly formed from chorismate in bacteria, while it can be formed from either chorismate or tyrosine in yeast. The following biosynthesis of terpenoid moiety involves reactions of prenylation, decarboxylation, and three hydroxylations alternating with three methylations. The order of these reactions are somewhat different between bacteria and yeast. Phylloquinone (vitamin K1), menaquinone (vitamin K2), and tocopherol (vitamin E) are fat-soluble vitamins. Phylloquinone is a compound present in all photosynthetic plants serving as a cofactor for photosystem I-mediated electron transport. Menaquinone is an obligatory component of the electron-transfer pathway in bacteria.

Ubiquinone biosynthesis, prokaryotes, chorismate (+ polyprenyl-PP) => ubiquinol (module M00117, partly present):
1. Chorismate <=> 4-Hydroxybenzoate. Reaction R01302. No gene is listed for this step.
2. 4-Hydroxybenzoate + all-trans-Polyprenyl diphosphate => 4-Hydroxy-3-polyprenylbenzoate. all-trans-Polyprenyl diphosphate + 4-Hydroxybenzoate <=> 4-Hydroxy-3-polyprenylbenzoate + Diphosphate (R05000, EC 2.5.1.39). Catalysed by 4-hydroxybenzoate polyprenyltransferase: ubiA (BcanWSM471_33035).
3. 4-Hydroxy-3-polyprenylbenzoate => 2-Polyprenylphenol. Reaction R04985. No gene is listed for this step.
4. 2-Polyprenylphenol => 2-Polyprenyl-6-hydroxyphenol. Reaction R08768. No gene is listed for this step.
5. 2-Polyprenyl-6-hydroxyphenol => 2-Polyprenyl-6-methoxyphenol. 2-Polyprenyl-6-hydroxyphenol + S-Adenosyl-L-methionine <=> 2-Polyprenyl-6-methoxyphenol + S-Adenosyl-L-homocysteine (R08769, EC 2.1.1.222). Catalysed by 2-polyprenyl-6-hydroxyphenyl methylase / 3-demethylubiquinone-9 3-methyltransferase: ubiG (BcanWSM471_02835).
6. 2-Polyprenyl-6-methoxyphenol => 2-Methoxy-6-all-trans-polyprenyl-1,4-benzoquinol. 2-Polyprenyl-6-methoxyphenol + Oxygen <=> 2-Methoxy-6-all-trans-polyprenyl-1,4-benzoquinol + H2O (R12658, EC 1.14.13.-). Catalysed by 2-octaprenyl-6-methoxyphenol hydroxylase: BcanWSM471_01350, BcanWSM471_20735.
7. 2-Methoxy-6-all-trans-polyprenyl-1,4-benzoquinol => 5-Methoxy-2-methyl-3-(all-trans-polyprenyl)benzene-1,4-diol. S-Adenosyl-L-methionine + 2-Methoxy-6-all-trans-polyprenyl-1,4-benzoquinol <=> S-Adenosyl-L-homocysteine + 5-Methoxy-2-methyl-3-(all-trans-polyprenyl)benzene-1,4-diol (R09737, EC 2.1.1.201). Catalysed by demethylmenaquinone methyltransferase / 2-methoxy-6-polyprenyl-1,4-benzoquinol methylase: ubiE (BcanWSM471_00560).
8. 5-Methoxy-2-methyl-3-(all-trans-polyprenyl)benzene-1,4-diol => 3-Demethylubiquinol. Reaction R12067. No gene is listed for this step.
9. 3-Demethylubiquinol => Ubiquinol. S-Adenosyl-L-methionine + 3-Demethylubiquinol <=> S-Adenosyl-L-homocysteine + Ubiquinol (R12657, EC 2.1.1.64). Catalysed by 2-polyprenyl-6-hydroxyphenyl methylase / 3-demethylubiquinone-9 3-methyltransferase: ubiG.

Further reactions:
  Demethylmenaquinol => Menaquinol. Demethylmenaquinol + S-Adenosyl-L-methionine <=> Menaquinol + S-Adenosyl-L-homocysteine (R09736, EC 2.1.1.163). Catalysed by demethylmenaquinone methyltransferase / 2-methoxy-6-polyprenyl-1,4-benzoquinol methylase: ubiE.
  Phylloquinone => Phylloquinol. Phylloquinone + NADH + H+ <=> Phylloquinol + NAD+ (R03816, EC 1.6.5.2). Catalysed by NAD(P)H dehydrogenase (quinone): wrbA (BcanWSM471_33245).
  Menaquinone => Menaquinol. Menaquinone + H+ + NADH <=> Menaquinol + NAD+ (R02964, EC 1.6.5.2). Catalysed by NAD(P)H dehydrogenase (quinone): wrbA.
  3-(4-Hydroxyphenyl)pyruvate => Homogentisate. 3-(4-Hydroxyphenyl)pyruvate + Oxygen <=> Homogentisate + CO2 (R02521, EC 1.13.11.27). Catalysed by 4-hydroxyphenylpyruvate dioxygenase: hppD (BcanWSM471_02540).
  4-Hydroxybenzoyl-CoA => 4-Hydroxybenzoate. 4-Hydroxybenzoyl-CoA + H2O <=> 4-Hydroxybenzoate + CoA (R01301, EC 3.1.2.23). Catalysed by 4-hydroxybenzoyl-CoA thioesterase: BcanWSM471_05685.
  2-Polyprenyl-6-methoxyphenol + Oxygen <=> 2-Polyprenyl-6-methoxy-1,4-benzoquinone + H2O (R08773, EC 1.14.13.-). Catalysed by 2-octaprenyl-6-methoxyphenol hydroxylase: BcanWSM471_01350, BcanWSM471_20735.
  2-Polyprenyl-6-methoxy-1,4-benzoquinone + S-Adenosyl-L-methionine <=> 2-Polyprenyl-3-methyl-6-methoxy-1,4-benzoquinone + S-Adenosyl-L-homocysteine (R08774). Catalysed by demethylmenaquinone methyltransferase / 2-methoxy-6-polyprenyl-1,4-benzoquinol methylase: ubiE.
